A KEGG organism pathway
Organism: Chlamydia suis (Prokaryotes > Bacteria > Chlamydiota > Chlamydia)
Genes are placed on KEGG's reference pathway by orthology. The organism may not use every step.

## Reactions
- D-Mannose 6-phosphate <=> D-Mannose 1-phosphate (R01818, EC 5.4.2.8). Catalysed by phosphomannomutase: Phosphomannomutase (Chls_612).
- D-Fructose 6-phosphate => D-Fructose 1,6-bisphosphate. ATP + D-Fructose 6-phosphate <=> ADP + D-Fructose 1,6-bisphosphate (R00756, EC 2.7.1.11). Catalysed by 6-phosphofructokinase 1: pfkA (Chls_516).
- D-Fructose 6-phosphate <=> D-Fructose 1,6-bisphosphate. Diphosphate + D-Fructose 6-phosphate <=> Orthophosphate + D-Fructose 1,6-bisphosphate (R00764, EC 2.7.1.90). Catalysed by diphosphate-dependent phosphofructokinase: pfkA_2 (Chls_518).
- D-Fructose 1,6-bisphosphate <=> D-Glyceraldehyde 3-phosphate. D-Fructose 1,6-bisphosphate <=> Glycerone phosphate + D-Glyceraldehyde 3-phosphate (R01068, EC 4.1.2.13). Catalysed by fructose-bisphosphate aldolase, class I: dhnA (Chls_526).
- D-Glyceraldehyde 3-phosphate <=> Glycerone phosphate (R01015, EC 5.3.1.1). Catalysed by triosephosphate isomerase (TIM): tpiA (Chls_651).
- D-Fructose 1-phosphate <=> Glycerone phosphate + D-Glyceraldehyde (R02568, EC 4.1.2.13). Catalysed by fructose-bisphosphate aldolase, class I: dhnA.

Name of this pathway: Fructose and mannose metabolism - Chlamydia suis
KEGG pathway csui00051
Class: Metabolism > Carbohydrate metabolism
